Prephenate biosynthesis in Marinicella litoralis

Class: Metabolic intermediate biosynthesis. Proteins placed by automatic annotation (unreviewed entries).

Sub-pathway: prephenate from chorismate
Step 1 of 1: chorismate mutase (EC 5.4.99.5); prephenate dehydratase (EC 4.2.1.51). Genes: C8D91_2454 (A0A4R6XKV2)
  chorismate = prephenate [RHEA:13897]
  prephenate + H(+) = 3-phenylpyruvate + CO2 + H2O [RHEA:21648]
